L-arabinose degradation via L-ribulose in Gracilibacillus halotolerans

Class: Carbohydrate degradation. Proteins placed by automatic annotation (unreviewed entries).

Sub-pathway: D-xylulose 5-phosphate from L-arabinose (bacterial route)
Step 1 of 3: L-arabinose isomerase (EC 5.3.1.4). Genes: araA (GGQ92_001288, A0A841RMV9)
  beta-L-arabinopyranose = L-ribulose [RHEA:14821]
